A KEGG organism pathway
Organism: Cavia porcellus (domestic guinea pig) (Eukaryotes > Animals > Mammals > Rodents)
Projected from a reference pathway through KEGG orthologs, so not all of it need apply to this organism.

## Genes
  Pole (100729017): DNA polymerase epsilon catalytic subunit A [K02324; EC 2.7.7.7]
  Pole2 (100725125): DNA polymerase epsilon subunit 2 [K02325; EC 2.7.7.7]
  Pole3 (100733855): DNA polymerase epsilon subunit 3 [K02326; EC 2.7.7.7]
  Pold1 (100719673): DNA polymerase delta catalytic subunit isoform X1 [K02327; EC 2.7.7.7]
  Pold2 (100727561): DNA polymerase delta subunit 2 isoform X1 [K02328]
  Polb (100731356): LOW QUALITY PROTEIN: DNA polymerase beta [K02330; EC 2.7.7.7, 4.2.99.-]
  Polg (100728907): DNA polymerase subunit gamma-1 [K02332; EC 2.7.7.7]
  Polg2 (100718296): DNA polymerase subunit gamma-2, mitochondrial [K02333]
  Pold3 (100734598): DNA polymerase delta subunit 3 isoform X1 [K03504]
  Pold4 (100732830): DNA polymerase delta subunit 4 isoform X1 [K03505]
  Pole4 (100735273): DNA polymerase epsilon subunit 4 [K03506; EC 2.7.7.7]
  Poll (100729389): DNA polymerase lambda isoform X2 [K03512; EC 2.7.7.7, 4.2.99.-]
  Mutyh (100723877): adenine DNA glycosylase isoform X1 [K03575; EC 3.2.2.31]
  Ung (100730581): uracil-DNA glycosylase [K03648; EC 3.2.2.27]
  Ogg1 (100731436): N-glycosylase/DNA lyase isoform X1 [K03660; EC 3.2.2.-, 4.2.99.18]
  Fen1 (100723622): flap endonuclease 1 [K04799; EC 3.1.-.-]
  Pcna (100713865): proliferating cell nuclear antigen [K04802]
  Parg (100720325): poly(ADP-ribose) glycohydrolase isoform X1 [K07759; EC 3.2.1.143]
  Pnkp (100722607): bifunctional polynucleotide phosphatase/kinase isoform X1 [K08073; EC 3.1.3.32, 2.7.1.78]
  Neil1 (100735711): endonuclease 8-like 1 isoform X2 [K10567; EC 3.2.2.-, 4.2.99.18]
  Neil2 (100715945): endonuclease 8-like 2 [K10568; EC 3.2.2.-, 4.2.99.18]
  Neil3 (100723918): endonuclease 8-like 3 [K10569; EC 3.2.2.-, 4.2.99.18]
  Lig1 (100734013): DNA ligase 1 [K10747; EC 6.5.1.1, 6.5.1.6, 6.5.1.7]
  Rfc1 (100733981): replication factor C subunit 1 isoform X1 [K10754]
  Rfc2 (100713099): replication factor C subunit 2 [K10755]
  Rfc4 (100729757): replication factor C subunit 4 isoform X1 [K10755]
  Rfc3 (100714795): replication factor C subunit 3 [K10756]
  Rfc5 (100723132): replication factor C subunit 5 isoform X1 [K10756]
  Apex1 (100719062): DNA-(apurinic or apyrimidinic site) lyase [K10771; EC 3.1.11.2]
  Nthl1 (100732333): endonuclease III-like protein 1 isoform X2 [K10773; EC 3.2.2.-, 4.2.99.18]
  Lig3 (100716163): DNA ligase 3 isoform X3 [K10776; EC 6.5.1.1]
  Parp2 (100720452): poly [ADP-ribose] polymerase 2 isoform X1 [K10798, K28005; EC 2.4.2.-, 2.4.2.30]
  Parp3 (100721827): poly [ADP-ribose] polymerase 3 isoform X1 [K10798; EC 2.4.2.-]
  Parp4 (100726261): poly [ADP-ribose] polymerase 4 [K10798; EC 2.4.2.-]
  Smug1 (100724319): single-strand selective monofunctional uracil DNA glycosylase isoform X1 [K10800; EC 3.2.2.-]
  Mbd4 (100715374): methyl-CpG-binding domain protein 4 [K10801; EC 3.2.2.-]
  100720324: LOW QUALITY PROTEIN: putative high mobility group protein B1-like 1 [K10802]
  Hmgb1 (106025160): high mobility group protein B1 [K10802]
  Xrcc1 (100727471): DNA repair protein XRCC1 isoform X1 [K10803]
  Tdp1 (100724667): tyrosyl-DNA phosphodiesterase 1 [K10862; EC 3.1.4.-]
  Aptx (100722168): aprataxin isoform X5 [K10863; EC 3.6.1.70, 3.6.1.71, 3.6.1.72]
  Adprs (100732391): poly(ADP-ribose) glycohydrolase ARH3 [K11687; EC 3.2.1.143]
  Tdg (100724604): G/T mismatch-specific thymine DNA glycosylase isoform X1 [K20813; EC 3.2.2.29]
  Parp1 (100733925): poly [ADP-ribose] polymerase 1 [K24070; EC 2.4.2.30]

Name of this pathway: Base excision repair - Cavia porcellus (domestic guinea pig)
KEGG pathway cpoc03410
Class: Genetic Information Processing > Replication and repair
